O-Antigen nucleotide sugar biosynthesis - Chiloscyllium punctatum (brownbanded bambooshark)
KEGG pathway cpun00541
Organism: Chiloscyllium punctatum (brownbanded bambooshark) (Eukaryotes > Animals > other Vertebrates > Cartilaginous fishes)
Projected from a reference pathway through KEGG orthologs, so not all of it need apply to this organism.
Class: Metabolism > Glycan biosynthesis and metabolism

CMP-Neu5Ac/Neu5Gc biosynthesis, animals, UDP-GlcNAc => CMP-Neu5Ac => CMP-Neu5Gc (module M00955, complete in this genome)
1) UDP-N-acetyl-alpha-D-glucosamine => N-Acetyl-D-mannosamine. UDP-N-acetyl-alpha-D-glucosamine + H2O <=> N-Acetyl-D-mannosamine + UDP (R00414, EC 3.2.1.183). Catalysed by bifunctional UDP-N-acetylglucosamine 2-epimerase / N-acetylmannosamine kinase: gne (140485528).
2) N-Acetyl-D-mannosamine => N-Acetyl-D-mannosamine 6-phosphate. ATP + N-Acetyl-D-mannosamine <=> ADP + N-Acetyl-D-mannosamine 6-phosphate (R02705, EC 2.7.1.60). Catalysed by bifunctional UDP-N-acetylglucosamine 2-epimerase / N-acetylmannosamine kinase: gne.
3) N-Acetyl-D-mannosamine 6-phosphate <=> N-Acetylneuraminate 9-phosphate. N-Acetylneuraminate 9-phosphate + Orthophosphate <=> N-Acetyl-D-mannosamine 6-phosphate + Phosphoenolpyruvate + H2O (R04435, EC 2.5.1.56, 2.5.1.57). Catalysed by sialic acid synthase: nansa (140485530).
4) N-Acetylneuraminate 9-phosphate => N-Acetylneuraminate. N-Acetylneuraminate 9-phosphate + H2O <=> N-Acetylneuraminate + Orthophosphate (R01805, EC 3.1.3.29). Catalysed by N-acylneuraminate-9-phosphatase: nanp (140457502).
5) N-Acetylneuraminate <=> CMP-N-acetylneuraminate. CTP + N-Acetylneuraminate <=> Diphosphate + CMP-N-acetylneuraminate (R01117, EC 2.7.7.43). Catalysed by N-acylneuraminate/3-deoxy-D-glycero-D-galacto-nononate cytidylyltransferase: cmasa (140466735).
6) CMP-N-acetylneuraminate => CMP-N-glycoloylneuraminate. Reaction R01115. No gene is listed for this step.

GDP-L-Fuc biosynthesis, GDP-Man => GDP-L-Fuc (module M01016, complete in this genome)
1) GDP-mannose => GDP-4-dehydro-6-deoxy-D-mannose. GDP-mannose <=> GDP-4-dehydro-6-deoxy-D-mannose + H2O (R00888, EC 4.2.1.47). Catalysed by GDPmannose 4,6-dehydratase: gmds (140464911).
2) GDP-4-dehydro-6-deoxy-D-mannose => GDP-L-fucose. GDP-L-fucose + NADP+ <=> GDP-4-dehydro-6-deoxy-D-mannose + NADPH + H+ (R05692, EC 1.1.1.271). Catalysed by GDP-L-fucose synthase: 140480870.

Further reactions
UDP-glucose => UDP-glucuronate. UDP-glucose + H2O + 2 NAD+ <=> UDP-glucuronate + 2 NADH + 2 H+ (R00286, EC 1.1.1.22). Catalysed by UDPglucose 6-dehydrogenase: ugdh (140475779), 140491863.
D-Mannose 6-phosphate => 3-Deoxy-D-glycero-D-galacto-non-2-ulopyranosonate 9-phosphate. Phosphoenolpyruvate + D-Mannose 6-phosphate + H2O <=> 3-Deoxy-D-glycero-D-galacto-non-2-ulopyranosonate 9-phosphate + Orthophosphate (R11439, EC 2.5.1.132). Catalysed by sialic acid synthase: nansa.
3-Deoxy-D-glycero-D-galacto-non-2-ulopyranosonate => CMP-3-deoxy-D-glycero-D-galacto-non-2-ulopyranosonate. CTP + 3-Deoxy-D-glycero-D-galacto-non-2-ulopyranosonate <=> Diphosphate + CMP-3-deoxy-D-glycero-D-galacto-non-2-ulopyranosonate (R11441, EC 2.7.7.92). Catalysed by N-acylneuraminate/3-deoxy-D-glycero-D-galacto-nononate cytidylyltransferase: cmasa.
D-Mannose 1-phosphate <=> GDP-mannose. GTP + D-Mannose 1-phosphate <=> Diphosphate + GDP-mannose (R00885, EC 2.7.7.13). Catalysed by mannose-1-phosphate guanylyltransferase: 140482509, gmppb (140483928).
N-Glycoloyl-neuraminate <=> CMP-N-glycoloylneuraminate. CTP + N-Glycoloyl-neuraminate <=> Diphosphate + CMP-N-glycoloylneuraminate (R04215, EC 2.7.7.43). Catalysed by N-acylneuraminate/3-deoxy-D-glycero-D-galacto-nononate cytidylyltransferase: cmasa.
N-Acetylneuraminate => N-Acetyl-D-mannosamine. N-Acetylneuraminate <=> N-Acetyl-D-mannosamine + Pyruvate (R01811, EC 4.1.3.3). Catalysed by N-acetylneuraminate lyase: npl (140479670).
D-Glucose 1-phosphate <=> UDP-glucose. UTP + D-Glucose 1-phosphate <=> Diphosphate + UDP-glucose (R00289, EC 2.7.7.9). Catalysed by UTP--glucose-1-phosphate uridylyltransferase: ugp2b (140483369).

Modules complete in this genome
CMP-Neu5Ac/Neu5Gc biosynthesis, animals, UDP-GlcNAc => CMP-Neu5Ac => CMP-Neu5Gc (M00955)
GDP-L-Fuc biosynthesis, GDP-Man => GDP-L-Fuc (M01016)
